Organism: Fragilariopsis cylindrus CCMP1102. Proteins placed by automatic annotation (unreviewed entries).

Sub-pathway: GMP from XMP (L-Gln route)
Step 1 of 1: GMP synthase (glutamine-hydrolyzing) (EC 6.3.5.2). Genes: FRACYDRAFT_275358 (A0A1E7FE40)
  XMP + L-glutamine + ATP + H2O = GMP + L-glutamate + AMP + diphosphate + 2 H(+) [RHEA:11680]

Pathway: GMP biosynthesis (purine metabolism) in Fragilariopsis cylindrus CCMP1102.
